Fatty acid biosynthesis in Megasphaera stantonii

Class: Lipid metabolism. Proteins placed by automatic annotation (unreviewed entries).

Member: beta-ketoacyl-[acyl-carrier-protein] synthase III (EC 2.3.1.180); branched-chain beta-ketoacyl-[acyl-carrier-protein] synthase (EC 2.3.1.300). Genes: fabH (DKB62_09110, A0A346B0R6)
  malonyl-[ACP] + acetyl-CoA + H(+) = 3-oxobutanoyl-[ACP] + CO2 + CoA [RHEA:12080]
  2-methylpropanoyl-CoA + malonyl-[ACP] + H(+) = 4-methyl-3-oxopentanoyl-[ACP] + CO2 + CoA [RHEA:42268]
  3-methylbutanoyl-CoA + malonyl-[ACP] + H(+) = 5-methyl-3-oxohexanoyl-[ACP] + CO2 + CoA [RHEA:42272]
  (2S)-2-methylbutanoyl-CoA + malonyl-[ACP] + H(+) = (4S)-4-methyl-3-oxohexanoyl-[ACP] + CO2 + CoA [RHEA:42276]
Member: 3-oxoacyl-[acyl-carrier-protein] reductase (EC 1.1.1.100). Genes: DKB62_09120 (A0A346B0R8)
  a (3R)-hydroxyacyl-[ACP] + NADP(+) = a 3-oxoacyl-[ACP] + NADPH + H(+) [RHEA:17397]
Member: beta-ketoacyl-[acyl-carrier-protein] synthase I (EC 2.3.1.41); beta-ketoacyl-[acyl-carrier-protein] synthase II (EC 2.3.1.179). Genes: fabF (DKB62_09135, A0A346B2S1)
  a fatty acyl-[ACP] + malonyl-[ACP] + H(+) = a 3-oxoacyl-[ACP] + holo-[ACP] + CO2 [RHEA:22836]
  (9Z)-hexadecenoyl-[ACP] + malonyl-[ACP] + H(+) = 3-oxo-(11Z)-octadecenoyl-[ACP] + holo-[ACP] + CO2 [RHEA:55040]
Other members. Genes: accB (DKB62_05780, A0A346AZ19), acpP (DKB62_09125, A0A346B0R9)
